Folate metabolism in Pseudomonas putida DLL E4
Subsystem of AGORA2 Pseudomonas putida DLL E4, a genome-scale metabolic model of Pseudomonas putida DLL E4, version 2.01. It holds 22 reactions and 22 genes.
Reactions are grouped by the subsystem they have in other AGORA2 strains.

1. 4-amino-4-deoxychorismate synthase (ADCS), EC 2.6.1.85
   chorismate + L-glutamine => 4-amino-4-deoxychorismate + L-glutamate  (cytoplasm)
   Genes: Pseudomonas_putida_DLL_E4__.RAST.CDS.433 or Pseudomonas_putida_DLL_E4__.RAST.CDS.433 or Pseudomonas_putida_DLL_E4__.RAST.CDS.2252

2. 4-aminobenzoate synthase (ADCL), EC 4.1.3.38
   4-amino-4-deoxychorismate => 4-Aminobenzoate + proton + Pyruvate  (cytoplasm)
   Genes: Pseudomonas_putida_DLL_E4__.RAST.CDS.1924

3. dihydropteroate synthase (DHPS), EC 2.5.1.15
   2-Amino-4-hydroxy-6-hydroxymethyl-7,8-dihydropteridine + 4-Aminobenzoate => Dihydropteroate + Water  (cytoplasm)
   Genes: Pseudomonas_putida_DLL_E4__.RAST.CDS.5226

4. dihydrofolate synthase (DHFS), EC 6.3.2.12
   ATP + Dihydropteroate + L-glutamate => ADP + 7,8-Dihydrofolate + proton + hydrogenphosphate  (cytoplasm)
   Genes: Pseudomonas_putida_DLL_E4__.RAST.CDS.1960 and Pseudomonas_putida_DLL_E4__.RAST.CDS.1960

5. dihydrofolate reductase (DHFOR2), EC 1.5.1.3
   7,8-Dihydrofolate + Nicotinamide adenine dinucleotide phosphate <=> Folate + Nicotinamide adenine dinucleotide phosphate - reduced  (cytoplasm)
   Genes: Pseudomonas_putida_DLL_E4__.RAST.CDS.5118 or Pseudomonas_putida_DLL_E4__.RAST.CDS.4099 or Pseudomonas_putida_DLL_E4__.RAST.CDS.5659

6. Dihydrofolate Reductase (DHFR), EC 1.5.1.3
   7,8-Dihydrofolate + proton + Nicotinamide adenine dinucleotide phosphate - reduced <=> Nicotinamide adenine dinucleotide phosphate + 5,6,7,8-Tetrahydrofolate  (cytoplasm)
   Genes: Pseudomonas_putida_DLL_E4__.RAST.CDS.5118 or Pseudomonas_putida_DLL_E4__.RAST.CDS.5659 or Pseudomonas_putida_DLL_E4__.RAST.CDS.4099

7. TetrahydrofolateL-glutamate gamma-ligase (ADP-forming) (FPGS_tm), EC 6.3.2.17
   ATP + L-glutamate + 5,6,7,8-Tetrahydrofolate => ADP + proton + hydrogenphosphate + Tetrahydrofolyl-[Glu](2)  (cytoplasm)
   Genes: Pseudomonas_putida_DLL_E4__.RAST.CDS.1960 and Pseudomonas_putida_DLL_E4__.RAST.CDS.1960

8. dihydropteroate synthase (FOLD3), EC 2.5.1.15
   2-Amino-4-hydroxy-6-hydroxymethyl-7,8-dihydropteridine diphosphate + 4-Aminobenzoate => Dihydropteroate + Diphosphate  (cytoplasm)
   Genes: Pseudomonas_putida_DLL_E4__.RAST.CDS.5226

9. Folylpolyglutamate Synthetase (10Fthf) (FPGS7), EC 6.3.2.17
   10-Formyltetrahydrofolate + ATP + 4 L-glutamate => 10-formyltetrahydrofolate-[Glu](5) + ADP + 3 Water + proton + hydrogenphosphate  (cytoplasm)
   Genes: Pseudomonas_putida_DLL_E4__.RAST.CDS.1960 and Pseudomonas_putida_DLL_E4__.RAST.CDS.1960

10. alkaline phosphatase (Dihydroneopterin) (AKP1), EC 3.1.3.1
   7,8-dihydroneopterin 3-triphosphate(4-) + 3 Water => Dihydroneopterin + 2 proton + 3 hydrogenphosphate  (cytoplasm)

11. dihydroneopterin aldolase (DHNPA), EC 4.1.2.25
   Dihydroneopterin => 2-Amino-4-hydroxy-6-hydroxymethyl-7,8-dihydropteridine + glycolaldehyde  (cytoplasm)
   Genes: Pseudomonas_putida_DLL_E4__.RAST.CDS.404

12. 2-amino-4-hydroxy-6-hydroxymethyldihydropteridine diphosphokinase (HPPK), EC 2.7.6.3
   2-Amino-4-hydroxy-6-hydroxymethyl-7,8-dihydropteridine + ATP => 2-Amino-4-hydroxy-6-hydroxymethyl-7,8-dihydropteridine diphosphate + AMP + proton  (cytoplasm)
   Genes: Pseudomonas_putida_DLL_E4__.RAST.CDS.5206 or Pseudomonas_putida_DLL_E4__.RAST.CDS.405

13. Meso-diaminopimelate D-dehydrogenase (DAPMDH), EC 1.4.1.16
   meso-2,6-Diaminoheptanedioate + Water + Nicotinamide adenine dinucleotide phosphate <=> proton + L-2-Amino-6-oxopimelate + Nicotinamide adenine dinucleotide phosphate - reduced + Ammonium  (cytoplasm)

14. 5-Formethyltetrahydrofolate Cyclo-Ligase (FTHFCL), EC 6.3.3.2
   5-formyltetrahydrofolate(2-) + ATP => ADP + 5,10-Methenyltetrahydrofolate + hydrogenphosphate  (cytoplasm)
   Genes: Pseudomonas_putida_DLL_E4__.RAST.CDS.5744 or Pseudomonas_putida_DLL_E4__.RAST.CDS.5876

15. Methenyltetrahydrofolate Cyclohydrolase (MTHFC), EC 3.5.4.9
   Water + 5,10-Methenyltetrahydrofolate <=> 10-Formyltetrahydrofolate + proton  (cytoplasm)
   Genes: (Pseudomonas_putida_DLL_E4__.RAST.CDS.2221 or Pseudomonas_putida_DLL_E4__.RAST.CDS.3893) and (Pseudomonas_putida_DLL_E4__.RAST.CDS.3893 or Pseudomonas_putida_DLL_E4__.RAST.CDS.2221)

16. formyltetrahydrofolate deformylase (FTHFD), EC 3.5.1.10
   10-Formyltetrahydrofolate + Water => Formate + proton + 5,6,7,8-Tetrahydrofolate  (cytoplasm)
   Genes: Pseudomonas_putida_DLL_E4__.RAST.CDS.331 or Pseudomonas_putida_DLL_E4__.RAST.CDS.4941 or Pseudomonas_putida_DLL_E4__.RAST.CDS.3892

17. Methylenetetrahydrofolate Dehydrogenase (NADP) (MTHFD), EC 1.5.1.5
   5,10-Methylenetetrahydrofolate + Nicotinamide adenine dinucleotide phosphate <=> 5,10-Methenyltetrahydrofolate + Nicotinamide adenine dinucleotide phosphate - reduced  (cytoplasm)
   Genes: (Pseudomonas_putida_DLL_E4__.RAST.CDS.2221 or Pseudomonas_putida_DLL_E4__.RAST.CDS.3893) and (Pseudomonas_putida_DLL_E4__.RAST.CDS.2221 or Pseudomonas_putida_DLL_E4__.RAST.CDS.3893)

18. methylenetetrahydrofolate reductase NADPH2 (METFR), EC 1.5.1.20
   5-Methyltetrahydrofolate + Nicotinamide adenine dinucleotide phosphate <=> 2 proton + 5,10-Methylenetetrahydrofolate + Nicotinamide adenine dinucleotide phosphate - reduced  (cytoplasm)
   Genes: Pseudomonas_putida_DLL_E4__.RAST.CDS.5493 or Pseudomonas_putida_DLL_E4__.RAST.CDS.5128

19. GTP 7, 8-8, 9-Dihydrolase (r0120), EC 3.5.4.16
   GTP + Water => Formamidopyrimidine nucleoside triphosphate  (cytoplasm)
   Genes: Pseudomonas_putida_DLL_E4__.RAST.CDS.1834 or Pseudomonas_putida_DLL_E4__.RAST.CDS.6102

20. Formamidopyrimidine Nucleoside Triphosphate 7, 8-8, 9-Dihydrolase (r0775), EC 3.5.4.16
   Formamidopyrimidine nucleoside triphosphate + Water => 2,5-Diaminopyrimidine nucleoside triphosphate + Formate + proton  (cytoplasm)
   Genes: Pseudomonas_putida_DLL_E4__.RAST.CDS.1834 or Pseudomonas_putida_DLL_E4__.RAST.CDS.6102

21. GTP 7, 8-8, 9-Dihydrolase (r0777), EC 3.5.4.16
   2,5-Diaminopyrimidine nucleoside triphosphate => 2,5-Diamino-6-(5-triphosphoryl-3,4-trihydroxy-2-oxopentyl)- amino-4-oxopyrimidine  (cytoplasm)
   Genes: Pseudomonas_putida_DLL_E4__.RAST.CDS.1834 or Pseudomonas_putida_DLL_E4__.RAST.CDS.6102

22. 2-Amino-4-Hydroxy-6- (Erythro-1, 2, 3-Trihydroxypropyl) Dihydropteridine Triphosphate 7, 8-8, 9-Dihydrolase (r0708), EC 3.5.4.16
   7,8-dihydroneopterin 3-triphosphate(4-) + Water => 2,5-Diamino-6-(5-triphosphoryl-3,4-trihydroxy-2-oxopentyl)- amino-4-oxopyrimidine  (cytoplasm)
   Genes: Pseudomonas_putida_DLL_E4__.RAST.CDS.1834 or Pseudomonas_putida_DLL_E4__.RAST.CDS.6102